EMBL GEMs Chryseobacterium koreense CCUG 49689: Cysteine Metabolism
Organism: Chryseobacterium koreense CCUG 49689
8 reactions and 12 genes.
The model file names no subsystems; reactions are grouped by the subsystem or pathway that their identifiers have in BiGG, VMH, KEGG or MetaCyc, so a group may be only a fragment of its pathway.

reaction | equation | compartment | EC | gene rule | PMID
AMPTASECG: Alanyl aminopeptidase (cys-gly) | Cys-Gly + H2O → L-Cysteine + Glycine | cytosol | 3.4.13.18 | WP_048498381.1 or WP_048498889.1 or WP_048500211.1 | -
CYSDS: Cysteine Desulfhydrase | L-Cysteine + H2O → Hydrogen sulfide + Ammonium + Pyruvate | cytosol | 4.4.1.8 | WP_048498991.1 or WP_048499922.1 or WP_083993722.1 | -
CYSDSF: Cysteine desulfurase | L-Cysteine → L-Alanine + Sulfur | cytosol | - | WP_048500211.1 | -
SADT2: Sulfate adenyltransferase | ATP + GTP + H2O + Sulfate → Adenosine 5'-phosphosulfate + GDP + Phosphate + Diphosphate | cytosol | 2.7.7.4 | WP_048500044.1 | -
ADSK: Adenylyl-sulfate kinase | Adenosine 5'-phosphosulfate + ATP → ADP + H+ + 3'-Phosphoadenylyl sulfate | cytosol | 2.7.1.25 | WP_048499447.1 | -
PAPSR: Phosphoadenylyl-sulfate reductase (thioredoxin) | 3'-Phosphoadenylyl sulfate + Reduced thioredoxin → 2 H+ + Adenosine 3',5'-bisphosphate + Sulfite + Oxidized thioredoxin | cytosol | 1.8.4.8 | WP_048500253.1 | -
BPNT: 3',5'-bisphosphate nucleotidase | H2O + Adenosine 3',5'-bisphosphate → AMP + Phosphate | cytosol | 3.1.3.7 | WP_048500677.1 | -
SERAT: Serine O-acetyltransferase | Acetyl-CoA + L-Serine ⇌ O-Acetyl-L-serine + CoA | cytosol | 2.3.1.30 | WP_048498621.1 or WP_048498745.1 | -

Genes: WP_048499447.1, WP_048498381.1, WP_048498889.1, WP_048500211.1, WP_048500677.1, WP_048498991.1, WP_048499922.1, WP_083993722.1, WP_048500253.1, WP_048500044.1, WP_048498621.1, WP_048498745.1